Gut microbiome atlas model msp_1716: Aminoacyl-tRNA biosynthesis
Organism: unclassified Roseburia (metagenomic species pangenome msp_1716)
14 reactions.
The model file names no subsystems; reactions are grouped by the subsystem or pathway that their identifiers have in BiGG, VMH, KEGG or MetaCyc, so a group may be only a fragment of its pathway.

1. L-Tyrosine:tRNA(Tyr) ligase (AMP-forming), EC 6.1.1.1
   ATP + H+ + L-Tyrosine + tRNA(Tyr) → PPi + AMP + L-Tyrosyl-tRNA(Tyr)  (cytosol)

2. L-Alanine:tRNA(Ala) ligase (AMP-forming), EC 6.1.1.7
   ATP + L-Alanine + H+ + tRNA(Ala) → PPi + AMP + L-Alanyl-tRNA  (cytosol)

3. L-Arginine:tRNA(Arg) ligase (AMP-forming), EC 6.1.1.19
   ATP + L-Arginine + H+ + tRNA(Arg) → PPi + AMP + L-Arginyl-tRNA  (cytosol)

4. L-Cysteine:tRNA(Cys) ligase (AMP-forming), EC 6.1.1.16
   ATP + H+ + L-Cysteine + tRNA(Cys) → PPi + AMP + L-Cysteinyl-tRNA(Cys)  (cytosol)

5. L-Glutamine:tRNA(Gln) ligase (AMP-forming), EC 6.1.1.18
   ATP + L-Glutamine + H+ + tRNA(Gln) → PPi + AMP + Gln-tRNA(Gln)  (cytosol)

6. Glycine:tRNA(Gly) ligase (AMP-forming), EC 6.1.1.14
   ATP + Glycine + H+ + tRNA(Gly) → PPi + AMP + Glycyl-tRNA(Gly)  (cytosol)

7. L-Histidine:tRNA(His) ligase (AMP-forming), EC 6.1.1.21
   ATP + H+ + L-Histidine + tRNA(His) → PPi + AMP + L-Histidyl-tRNA(His)  (cytosol)

8. L-Isoleucine:tRNA(Ile) ligase (AMP-forming), EC 6.1.1.5
   ATP + H+ + L-Isoleucine + tRNA(Ile) → PPi + AMP + L-Isoleucyl-tRNA(Ile)  (cytosol)

9. L-Leucine:tRNA(Leu) ligase (AMP-forming), EC 6.1.1.4
   ATP + H+ + L-Leucine + tRNA(Leu) → PPi + AMP + L-Leucyl-tRNA  (cytosol)

10. L-Phenylalanine:tRNA(Ala) ligase (AMP-forming), EC 6.1.1.20
   ATP + L-Phenylalanine + H+ + tRNA(Phe) → PPi + AMP + L-Phenylalanyl-tRNA(Phe)  (cytosol)

11. L-Proline:tRNA(Pro) ligase (AMP-forming), EC 6.1.1.15
   ATP + H+ + L-Proline + tRNA(Pro) → PPi + AMP + L-Prolyl-tRNA(Pro)  (cytosol)

12. L-Tryptophan -tRNA(Trp) ligase (AMP-forming), EC 6.1.1.2
   ATP + L-Tryptophan + H+ + tRNA(Trp) → PPi + AMP + L-Tryptophanyl-tRNA(Trp)  (cytosol)

13. L-Valine:tRNAVal ligase (AMP-forming), EC 6.1.1.9
   ATP + H+ + L-Valine + tRNA(Val) → PPi + AMP + L-Valyl-tRNA(Val)  (cytosol)

14. L-Aspartate:tRNA(Asp) ligase (AMP-forming), EC 6.1.1.12, 6.1.1.23
   ATP + L-Aspartate + H+ + tRNA(Asp) → PPi + AMP + L-Aspartyl-tRNA(Asp)  (cytosol)